Sulfur metabolism - Corynebacterium kroppenstedtii
KEGG pathway ckp00920
Organism: Corynebacterium kroppenstedtii (Prokaryotes > Bacteria > Actinomycetota > Corynebacterium)
Genes are placed on KEGG's reference pathway by orthology. The organism may not use every step.
Class: Metabolism > Energy metabolism

Cysteine biosynthesis, serine => cysteine (module M00021, complete in this genome):
1) L-Serine => O-Acetyl-L-serine. L-Serine + Acetyl-CoA <=> O-Acetyl-L-serine + CoA (R00586, EC 2.3.1.30). Catalysed by serine O-acetyltransferase: ckrop_0418, ckrop_0066.
2) O-Acetyl-L-serine + Hydrogen sulfide => L-Cysteine. O-Acetyl-L-serine + Hydrogen sulfide <=> L-Cysteine + Acetate (R00897, EC 2.5.1.47). Catalysed by cysteine synthase: ckrop_0419.

Assimilatory sulfate reduction, sulfate => H2S (module M00176, partly present):
1) Sulfate <=> Adenylyl sulfate. ATP + Sulfate <=> Diphosphate + Adenylyl sulfate (R00529, EC 2.7.7.4). Catalysed by sulfate adenylyltransferase subunit 1: ckrop_1690; sulfate adenylyltransferase subunit 2: ckrop_1691.
2) Adenylyl sulfate => 3'-Phosphoadenylyl sulfate. Reaction R00509. No gene is listed for this step.
3) 3'-Phosphoadenylyl sulfate => Sulfite. Thioredoxin + 3'-Phosphoadenylyl sulfate <=> Thioredoxin disulfide + Sulfite + Adenosine 3',5'-bisphosphate (R02021, EC 1.8.4.8). Catalysed by phosphoadenosine phosphosulfate reductase: ckrop_1692.
4) Sulfite <=> Hydrogen sulfide. Hydrogen sulfide + 6 Oxidized ferredoxin + 3 H2O <=> Sulfite + 6 Reduced ferredoxin + 6 H+ (R00859, EC 1.8.7.1). Catalysed by sulfite reductase (ferredoxin): ckrop_1693.

Further reactions:
  3'-Phosphoadenylyl sulfate => Adenylyl sulfate. 3'-Phosphoadenylyl sulfate + H2O <=> Adenylyl sulfate + Orthophosphate (R00508, EC 3.1.3.7). Catalysed by 3'(2'), 5'-bisphosphate nucleotidase: cysQ (ckrop_0462).
  O-Succinyl-L-homoserine + Hydrogen sulfide => Succinate + L-Homocysteine. O-Succinyl-L-homoserine + Hydrogen sulfide <=> L-Homocysteine + Succinate (R01288, EC 2.5.1.48). Catalysed by cystathionine gamma-synthase: ckrop_0829.
  Thiosulfate => Sulfite. Thiosulfate + Cyanide ion <=> Sulfite + Thiocyanate (R01931, EC 2.8.1.1). Catalysed by thiosulfate/3-mercaptopyruvate sulfurtransferase: ckrop_0297, ckrop_0814, ckrop_1541.
  L-Homoserine => O-Succinyl-L-homoserine. Succinyl-CoA + L-Homoserine <=> CoA + O-Succinyl-L-homoserine (R01777, EC 2.3.1.46). Catalysed by homoserine O-acetyltransferase/O-succinyltransferase: ckrop_1569.
  Alkanesulfonate => Sulfite. Alkanesulfonate + Reduced FMN + Oxygen <=> Aldehyde + FMN + Sulfite + H2O (R07210, EC 1.14.14.5). Catalysed by FMN reductase: ckrop_1423.
  Methanesulfonic acid => Sulfite. Methanesulfonic acid + Reduced FMN + Oxygen <=> FMN + Sulfite + H2O + Formaldehyde (R10206, EC 1.14.14.34, 1.14.14.5). Catalysed by FMN reductase: ckrop_1423.

Modules complete in this genome:
  Cysteine biosynthesis, serine => cysteine (M00021)
